A KEGG organism pathway
Organism: Scyliorhinus torazame (cloudy catshark) (Eukaryotes > Animals > other Vertebrates > Cartilaginous fishes)
Genes are placed on KEGG's reference pathway by orthology. The organism may not use every step.
Only part of this genome's gene assignments is listed here.

[Reactions]
* Acyl-CoA + Acetyl-CoA => 3-Oxoacyl-CoA. Acyl-CoA + Acetyl-CoA <=> CoA + 3-Oxoacyl-CoA (R00391, EC 2.3.1.16). Catalysed by acetyl-CoA acyltransferase 2: acaa2 (140409188).
* Butanoyl-CoA + Acetyl-CoA => 3-Oxohexanoyl-CoA. Acetyl-CoA + Butanoyl-CoA <=> CoA + 3-Oxohexanoyl-CoA (R01177, EC 2.3.1.16). Catalysed by acetyl-CoA acyltransferase 2: acaa2.
* Hexanoyl-CoA + Acetyl-CoA => 3-Oxooctanoyl-CoA. Hexanoyl-CoA + Acetyl-CoA <=> CoA + 3-Oxooctanoyl-CoA (R04747, EC 2.3.1.16). Catalysed by acetyl-CoA acyltransferase 2: acaa2.
* Octanoyl-CoA + Acetyl-CoA => 3-Oxodecanoyl-CoA. Octanoyl-CoA + Acetyl-CoA <=> CoA + 3-Oxodecanoyl-CoA (R03778, EC 2.3.1.16). Catalysed by acetyl-CoA acyltransferase 2: acaa2.
* Decanoyl-CoA + Acetyl-CoA => 3-Oxododecanoyl-CoA. Decanoyl-CoA + Acetyl-CoA <=> CoA + 3-Oxododecanoyl-CoA (R04742, EC 2.3.1.16). Catalysed by acetyl-CoA acyltransferase 2: acaa2.
* Lauroyl-CoA + Acetyl-CoA => 3-Oxotetradecanoyl-CoA. Lauroyl-CoA + Acetyl-CoA <=> CoA + 3-Oxotetradecanoyl-CoA (R03858, EC 2.3.1.16). Catalysed by acetyl-CoA acyltransferase 2: acaa2.
* Tetradecanoyl-CoA + Acetyl-CoA => 3-Oxopalmitoyl-CoA. Tetradecanoyl-CoA + Acetyl-CoA <=> CoA + 3-Oxopalmitoyl-CoA (R03991, EC 2.3.1.16). Catalysed by acetyl-CoA acyltransferase 2: acaa2.
* Palmitoyl-CoA => Hexadecanoic acid. Palmitoyl-CoA + H2O <=> CoA + Hexadecanoic acid (R01274, EC 3.1.2.2). Catalysed by acyl-coenzyme A thioesterase 7: acot7 (140392601).
* Very-long-chain (3R)-3-hydroxyacyl-CoA => Very-long-chain trans-2,3-dehydroacyl-CoA. Very-long-chain (3R)-3-hydroxyacyl-CoA <=> Very-long-chain trans-2,3-dehydroacyl-CoA + H2O (R10827, EC 4.2.1.134). Catalysed by very-long-chain (3R)-3-hydroxyacyl-CoA dehydratase: hacd2 (140386926), hacd1 (140424920).
* Long-chain acyl-CoA => Long-chain fatty acid. Long-chain acyl-CoA + H2O <=> Long-chain fatty acid + CoA (R09450, EC 3.1.2.2). Catalysed by acyl-coenzyme A thioesterase 7: acot7.

Name of this pathway: Fatty acid elongation - Scyliorhinus torazame (cloudy catshark)
KEGG pathway stoz00062
Class: Metabolism > Lipid metabolism
